L-alanine degradation via transaminase pathway in Prunus persica

Class: Amino-acid degradation. Proteins placed by automatic annotation (unreviewed entries).

Sub-pathway: pyruvate from L-alanine
Step 1 of 1: alanine--glyoxylate transaminase (EC 2.6.1.44); glycine transaminase (EC 2.6.1.4). Genes: PRUPE_1G243000 (M5XR34)
  glyoxylate + L-alanine = glycine + pyruvate [RHEA:24248]
  glycine + 2-oxoglutarate = glyoxylate + L-glutamate [RHEA:14089]

Not placed at a step:
Other members. Genes: PRUPE_3G031100 (M5WXC0)
